Lipid metabolism > fatty acid synthesis > acetyl-CoA generation > plastidial pyruvate dehydrogenase complex > E2 dihydrolipoamide acetyltransferase component
Galdieria sulphuraria, MapMan bin assignment (Mercator4 X4, Ensembl Plants 39)

Identifier: 5.1.3.2.2
Parent bin: Lipid metabolism > fatty acid synthesis > acetyl-CoA generation > plastidial pyruvate dehydrogenase complex

Genes assigned to this bin (1):
- Gasu_33530 (dihydrolipoamide acetyltransferase)
